Organism: Sorghum bicolor
Source: MapMan bin assignment (PLAZA 5.0)

Isopentenyl phosphate kinase (1):
LOC8079244

Mono-/sesquiterpene-/diterpene synthase (33):
LOC110434455, LOC110434906, LOC8060579, LOC8064523, LOC8065973, LOC8067302, LOC8067303, LOC8068660, LOC8069658, LOC8069660, LOC8070050, LOC8070253, LOC8075651, LOC8076542, LOC8076547, LOC8076783, LOC8080793, LOC8080876, LOC8080877, LOC8081467, LOC8081578, LOC8082657, LOC8083139, LOC8083449, LOC8085003,
LOC8085230, LOC8085232, LOC8085234, Sobic.001G369200, Sobic.002G065600, Sobic.003G368600, Sobic.004G019000, Sobic.006G010301

Triterpenoid synthase (18):
- LOC110436943 (achilleol B synthase-like)
- LOC8060013 (parkeol synthase)
- Sobic.010G253500
- LOC8062668 (achilleol B synthase)
- Sobic.004G037200
- LOC8064550 (achilleol B synthase)
- LOC8084393 (achilleol B synthase)
- LOC8073228 (achilleol B synthase)
- LOC8062823 (cycloartenol synthase)
- Sobic.002G142300
- LOC8074270 (achilleol B synthase)
- LOC8067848 (achilleol B synthase)
- Sobic.005G109500
- Sobic.010G254000
- LOC8069958 (achilleol B synthase)
- LOC8072161 (cycloartenol Synthase)
- LOC8072983 (achilleol B synthase)
- LOC110434442 (achilleol B synthase-like)

MapMan bin: Secondary metabolism > terpenoids > terpene biosynthesis
Identifier: 9.1.4
Parent bin: Secondary metabolism > terpenoids
Child terms with annotated genes: Secondary metabolism > terpenoids > terpene biosynthesis > isopentenyl phosphate kinase (1); Secondary metabolism > terpenoids > terpene biosynthesis > mono-/sesquiterpene-/diterpene synthase (33); Secondary metabolism > terpenoids > terpene biosynthesis > triterpenoid synthase (18)
